# PITPNM3
Organism: Gallus gallus

Ligands in cell-cell communication lists:
1. LOC395551: listed by ConnectomeDB2025; inferred from the human pair; PMID 21481794